Organism: Paenibacillus silvestris. Proteins placed by automatic annotation (unreviewed entries).

Sub-pathway: L-cysteine from L-serine
Step 1 of 2: serine O-acetyltransferase (EC 2.3.1.30). Genes: cysE (GQF01_00150, A0A6L8USZ7), cysE (GQF01_14865, A0A6L8UZD0)
  L-serine + acetyl-CoA = O-acetyl-L-serine + CoA [RHEA:24560]
Step 2 of 2: cysteine synthase (EC 2.5.1.47). Genes: cysK (GQF01_14985, A0A6L8UYY1), cysK (GQF01_12670, A0A6L8V0Z9), cysK (GQF01_21535, A0A6L8V3B0)
  O-acetyl-L-serine + hydrogen sulfide = L-cysteine + acetate [RHEA:14829]

Pathway: L-cysteine biosynthesis (amino-acid biosynthesis) in Paenibacillus silvestris.
